Alpha-ribazole biosynthesis in Neptunomonas antarctica

Class: Nucleoside biosynthesis. Proteins placed by automatic annotation (unreviewed entries).

Sub-pathway: alpha-ribazole from 5,6-dimethylbenzimidazole
Step 1 of 2: nicotinate-nucleotide--dimethylbenzimidazole phosphoribosyltransferase (EC 2.4.2.21). Genes: cobT (SAMN05421760_10967, A0A1N7NF24)
  5,6-dimethylbenzimidazole + nicotinate beta-D-ribonucleotide = alpha-ribazole 5'-phosphate + nicotinate + H(+) [RHEA:11196]
